Tyrosine metabolism - Halomonas binhaiensis
KEGG pathway hbh00350
Organism: Halomonas binhaiensis (Prokaryotes > Bacteria > other Gammaproteobacteria > Halomonas)
The steps and any description are KEGG's general ones. This genome's genes are matched to them by orthology.
Class: Metabolism > Amino acid metabolism

Tyrosine degradation, tyrosine => homogentisate (module M00044, partly present)
Step 1: L-Tyrosine <=> 3-(4-Hydroxyphenyl)pyruvate. L-Tyrosine + 2-Oxoglutarate <=> 3-(4-Hydroxyphenyl)pyruvate + L-Glutamate (R00734, EC 2.6.1.1, 2.6.1.9). Catalysed by aspartate aminotransferase: E4T21_00680; aspartate aminotransferase: E4T21_08465; histidinol-phosphate aminotransferase: E4T21_00295.
Step 2: 3-(4-Hydroxyphenyl)pyruvate => Homogentisate. 3-(4-Hydroxyphenyl)pyruvate + Oxygen <=> Homogentisate + CO2 (R02521, EC 1.13.11.27). Catalysed by 4-hydroxyphenylpyruvate dioxygenase: hppD (E4T21_08525).
Step 3: Homogentisate => 4-Maleylacetoacetate. Homogentisate + Oxygen <=> 4-Maleylacetoacetate (R02519, EC 1.13.11.5). Catalysed by homogentisate 1,2-dioxygenase: E4T21_00135.
Step 4: 4-Maleylacetoacetate <=> 4-Fumarylacetoacetate (R03181, EC 5.2.1.2). Catalysed by maleylacetoacetate isomerase: maiA (E4T21_00125).
Step 5: 4-Fumarylacetoacetate => Acetoacetate + Fumarate. Acetoacetate + Fumarate <=> 4-Fumarylacetoacetate + H2O (R01364, EC 3.7.1.2). Catalysed by fumarylacetoacetate (FAA) hydrolase: E4T21_00130.

Further reactions
- 3-Fumarylpyruvate => Pyruvate + Fumarate. 3-Fumarylpyruvate + H2O <=> Fumarate + Pyruvate (R01085, EC 3.7.1.20). Catalysed by fumarylpyruvate hydrolase: E4T21_16285.
- 2,4-Dihydroxyhept-2-enedioate => Succinate semialdehyde. Succinate semialdehyde + Pyruvate <=> 2,4-Dihydroxyhept-2-enedioate (R01647, EC 4.1.2.52). Catalysed by 4-hydroxy-2-oxoheptanedioate aldolase: E4T21_09960.
- Succinate semialdehyde => Succinate. Succinate semialdehyde + NAD+ + H2O <=> Succinate + NADH + H+ (R00713, EC 1.2.1.16). Catalysed by succinate-semialdehyde dehydrogenase / glutarate-semialdehyde dehydrogenase: E4T21_05745, E4T21_07880.
- Succinate semialdehyde => Succinate. Succinate semialdehyde + NADP+ + H2O <=> Succinate + NADPH + H+ (R00714, EC 1.2.1.16, 1.2.1.79). Catalysed by succinate-semialdehyde dehydrogenase / glutarate-semialdehyde dehydrogenase: E4T21_05745, E4T21_07880.
- 3,4-Dihydroxyphenylethyleneglycol <=> 3,4-Dihydroxymandelaldehyde. 3,4-Dihydroxyphenylethyleneglycol + NAD+ <=> 3,4-Dihydroxymandelaldehyde + NADH + H+ (R04880, EC 1.1.1.1). Catalysed by S-(hydroxymethyl)glutathione dehydrogenase / alcohol dehydrogenase: E4T21_03690, E4T21_12395; alcohol dehydrogenase, propanol-preferring: adhP (E4T21_15520).
